# Cysteine and methionine metabolism - Phycicoccus sp. HDW14
KEGG pathway phw00270
Organism: Phycicoccus sp. HDW14 (Prokaryotes > Bacteria > Actinomycetota > Phycicoccus)
Projected from a reference pathway through KEGG orthologs, so not all of it need apply to this organism.
Class: Metabolism > Amino acid metabolism

Cysteine biosynthesis, serine => cysteine (module M00021, complete in this genome)
1) L-Serine <=> O-Acetyl-L-serine. L-Serine + Acetyl-CoA <=> O-Acetyl-L-serine + CoA (R00586, EC 2.3.1.30). Catalysed by serine O-acetyltransferase: cysE (G7075_15180).
2) O-Acetyl-L-serine + Hydrogen sulfide => L-Cysteine. O-Acetyl-L-serine + Hydrogen sulfide <=> L-Cysteine + Acetate (R00897, EC 2.5.1.47). Catalysed by cysteine synthase: cysK (G7075_15185).

Methionine biosynthesis, aspartate => homoserine => methionine (module M00017, partly present)
1) L-Aspartate => 4-Phospho-L-aspartate. Reaction R00480. No gene is listed for this step.
2) 4-Phospho-L-aspartate => L-Aspartate 4-semialdehyde. L-Aspartate 4-semialdehyde + Orthophosphate + NADP+ <=> 4-Phospho-L-aspartate + NADPH + H+ (R02291, EC 1.2.1.11). Catalysed by aspartate-semialdehyde dehydrogenase: G7075_08515, G7075_19015.
3) L-Aspartate 4-semialdehyde <=> L-Homoserine. Reaction R01773 or R01775. No gene is listed for this step.
4) L-Homoserine <=> O-Succinyl-L-homoserine. Succinyl-CoA + L-Homoserine <=> CoA + O-Succinyl-L-homoserine (R01777, EC 2.3.1.46). Catalysed by homoserine O-acetyltransferase/O-succinyltransferase: G7075_04855, G7075_18355.
5) O-Succinyl-L-homoserine => L-Cystathionine. O-Succinyl-L-homoserine + L-Cysteine <=> L-Cystathionine + Succinate (R03260, EC 2.5.1.48). Catalysed by cystathionine gamma-synthase: G7075_11925.
6) From the product of step 3: L-Homoserine => O-Phospho-L-homoserine. Reaction R01771. No gene is listed for this step.
7) O-Phospho-L-homoserine => L-Cystathionine. Reaction R13363. No gene is listed for this step.
8) L-Cystathionine => L-Homocysteine. L-Cystathionine + H2O <=> L-Homocysteine + Ammonia + Pyruvate (R01286, EC 4.4.1.13). Catalysed by cysteine-S-conjugate beta-lyase: G7075_06200.
9) L-Homocysteine => L-Methionine. 5-Methyltetrahydrofolate + L-Homocysteine <=> Tetrahydrofolate + L-Methionine (R00946, EC 2.1.1.13). Catalysed by 5-methyltetrahydrofolate--homocysteine methyltransferase: G7075_02125.

Methionine degradation (module M00035, partly present)
1) L-Methionine => S-Adenosyl-L-methionine. Orthophosphate + Diphosphate + S-Adenosyl-L-methionine <=> ATP + L-Methionine + H2O (R00177, EC 2.5.1.6). Catalysed by S-adenosylmethionine synthetase: G7075_07535.
2) S-Adenosyl-L-methionine => S-Adenosyl-L-homocysteine. S-Adenosyl-L-methionine + DNA cytosine <=> S-Adenosyl-L-homocysteine + 5-Methylcytosine in DNA (R04858, EC 2.1.1.37). Catalysed by DNA (cytosine-5)-methyltransferase 1: G7075_16515.
3) S-Adenosyl-L-homocysteine => L-Homocysteine. Reaction R00192. No gene is listed for this step.
4) L-Serine + L-Homocysteine => L-Cystathionine. L-Serine + L-Homocysteine <=> L-Cystathionine + H2O (R01290, EC 4.2.1.22). Catalysed by cystathionine beta-synthase: G7075_12010.

Further reactions
- 5'-Methylthioadenosine => S-Methyl-5-thio-D-ribose 1-phosphate. 5'-Methylthioadenosine + Orthophosphate <=> Adenine + S-Methyl-5-thio-D-ribose 1-phosphate (R01402, EC 2.4.2.28). Catalysed by purine-nucleoside/S-methyl-5'-thioadenosine phosphorylase / adenosine deaminase: G7075_04950.
- S-Methyl-5-thio-D-ribose 1-phosphate <=> S-Methyl-5-thio-D-ribulose 1-phosphate (R04420, EC 5.3.1.23). Catalysed by methylthioribose-1-phosphate isomerase: mtnA (G7075_05015).
- Methanethiol => L-Methionine. O-Acetyl-L-homoserine + Methanethiol <=> L-Methionine + Acetate (R00651, EC 2.5.1.49). Catalysed by O-acetylhomoserine (thiol)-lyase: G7075_04805.
- 5'-Methylthioadenosine => 5'-S-Methyl-5'-thioinosine. 5'-Methylthioadenosine + H2O <=> 5'-S-Methyl-5'-thioinosine + Ammonia (R09660, EC 3.5.4.31). Catalysed by 5-methylthioadenosine/S-adenosylhomocysteine deaminase: G7075_17220.
- S-Inosyl-L-homocysteine => S-Adenosyl-L-homocysteine. S-Adenosyl-L-homocysteine + H2O <=> S-Inosyl-L-homocysteine + Ammonia (R00193, EC 3.5.4.28). Catalysed by 5-methylthioadenosine/S-adenosylhomocysteine deaminase: G7075_17220.
- L-Homoserine => O-Acetyl-L-homoserine. Acetyl-CoA + L-Homoserine <=> CoA + O-Acetyl-L-homoserine (R01776, EC 2.3.1.31). Catalysed by homoserine O-acetyltransferase/O-succinyltransferase: G7075_04855, G7075_18355.
- O-Acetyl-L-homoserine => L-Homocysteine. O-Acetyl-L-homoserine + Hydrogen sulfide <=> L-Homocysteine + Acetate (R01287, EC 2.5.1.49). Catalysed by O-acetylhomoserine (thiol)-lyase: G7075_04805.
- O-Acetyl-L-homoserine => L-Homocysteine. O-Acetyl-L-homoserine + Thiosulfate + Thioredoxin + H+ <=> L-Homocysteine + Sulfite + Thioredoxin disulfide + Acetate (R02026). Catalysed by cystathionine gamma-synthase: G7075_11925; O-acetylhomoserine (thiol)-lyase: G7075_04805.
- O-Acetyl-L-homoserine => L-Cystathionine. O-Acetyl-L-homoserine + L-Cysteine <=> L-Cystathionine + Acetate (R03217, EC 2.5.1.48). Catalysed by cystathionine gamma-synthase: G7075_11925.
- O-Succinyl-L-homoserine => 2-Oxobutanoate. O-Succinyl-L-homoserine + H2O <=> 2-Oxobutanoate + Succinate + Ammonia (R00999, EC 2.5.1.48). Catalysed by cystathionine gamma-synthase: G7075_11925.
- 2-Oxobutanoate <=> (S)-2-Aminobutanoate. (S)-2-Aminobutanoate + 2-Oxoglutarate <=> 2-Oxobutanoate + L-Glutamate (R10991, EC 2.6.1.42). Catalysed by branched-chain amino acid aminotransferase: G7075_03175, G7075_05940.
- O-Succinyl-L-homoserine => L-Homocysteine. O-Succinyl-L-homoserine + Hydrogen sulfide <=> L-Homocysteine + Succinate (R01288, EC 2.5.1.48, 2.5.1.-). Catalysed by cystathionine gamma-synthase: G7075_11925; O-succinylhomoserine sulfhydrylase: G7075_08080.
- L-Cysteine <=> Pyruvate. L-Cysteine + H2O <=> Hydrogen sulfide + Pyruvate + Ammonia (R00782, EC 4.4.1.13). Catalysed by cysteine-S-conjugate beta-lyase: G7075_06200.
- L-Cystine => Thiocysteine. L-Cystine + H2O <=> Pyruvate + Ammonia + Thiocysteine (R02408, EC 4.4.1.13). Catalysed by cysteine-S-conjugate beta-lyase: G7075_06200.
- L-Serine => Dehydroalanine. L-Serine <=> Dehydroalanine + H2O (R00590, EC 4.3.1.17). Catalysed by L-serine dehydratase: G7075_02055.
- 3-Phosphonooxypyruvate <=> 3-Phospho-D-glycerate. 3-Phospho-D-glycerate + NAD+ <=> 3-Phosphonooxypyruvate + NADH + H+ (R01513, EC 1.1.1.95). Catalysed by D-3-phosphoglycerate dehydrogenase / 2-oxoglutarate reductase: G7075_03155.
- O-Phospho-L-serine => L-Cysteine. O-Phospho-L-serine + Hydrogen sulfide <=> L-Cysteine + Orthophosphate (R07274, EC 2.5.1.47). Catalysed by cysteine synthase: cysK.
- 1-Aminocyclopropane-1-carboxylate => 2-Oxobutanoate. 1-Aminocyclopropane-1-carboxylate + H2O <=> 2-Oxobutanoate + Ammonia (R00997, EC 3.5.99.7). Catalysed by 1-aminocyclopropane-1-carboxylate deaminase: G7075_08485.
- O-Acetyl-L-serine => S-Sulfo-L-cysteine. O-Acetyl-L-serine + Thiosulfate <=> S-Sulfo-L-cysteine + Acetate (R03132, EC 2.5.1.144). Catalysed by S-sulfo-L-cysteine synthase (O-acetyl-L-serine-dependent): cysM (G7075_03250).
- (2R)-3-Sulfolactate <=> 3-Sulfopyruvate. (2R)-3-Sulfolactate + NAD+ <=> 3-Sulfopyruvate + NADH + H+ (R07136, EC 1.1.1.37). Catalysed by malate dehydrogenase: G7075_11200.

Modules complete in this genome
- Cysteine biosynthesis, serine => cysteine (M00021)
